# Protein homeostasis > ubiquitin-proteasome system > 26S proteasome > 20S core particle > alpha-type components > component alpha type-7

Organism: Citrus clementina
Source: MapMan bin assignment (PLAZA 5.0)

Genes assigned to this bin (1):
- LOC18039375 (proteasome subunit alpha type-3)

Identifier: 19.2.5.1.1.7
Parent bin: Protein homeostasis > ubiquitin-proteasome system > 26S proteasome > 20S core particle > alpha-type components
